ACSBG1
Organism: Homo sapiens
Evidence: text mining, prediction, high-throughput screens or automatic expansion of pathway diagrams; not curated as such by hand
Identifier: Q96GR2
Protein name: Long-chain-fatty-acid--CoA ligase ACSBG1

Text-mined or predicted regulation:
1. ESR1 (Estrogen receptor) induces transcription of ACSBG1 [ExTRI, PAZAR, DoRothEA confidence D; PMID 12782587]
2. NFYA (Nuclear transcription factor Y subunit alpha) induces transcription of ACSBG1 [ExTRI; PMID 1310523]
3. SP1 (Transcription factor Sp1) induces transcription of ACSBG1 [GEREDB; PMID 16125341]
4. SP3 (Transcription factor Sp3) induces transcription of ACSBG1 [ExTRI, GEREDB; PMID 16125341]
5. Transcription factors without a cited paper, each regulates transcription of ACSBG1: CEBPA, CTCF, EGR1, FOS, FOXA1, GATA3, HNF4A, RUNX1, TFAP2C, ZNF263 [PAZAR, DoRothEA confidence D]; GRHL2, NR5A2, ZNF217 [ReMap, DoRothEA confidence D]

Intercellular roles and location: intracellular, plasma membrane, transmembrane